L-methionine biosynthesis via de novo pathway in Actinomadura rubteroloni

Class: Amino-acid biosynthesis. Proteins placed by automatic annotation (unreviewed entries).

Sub-pathway: L-homoserine from L-aspartate
Step 1 of 3: aspartate kinase (EC 2.7.2.4). Genes: ask (BTM25_08080, A0A2P4UMY6)
  L-aspartate + ATP = 4-phospho-L-aspartate + ADP [RHEA:23776]
Step 2 of 3: aspartate-semialdehyde dehydrogenase (EC 1.2.1.11). Genes: asd (BTM25_11650, A0A2P4UNY9)
  L-aspartate 4-semialdehyde + phosphate + NADP(+) = 4-phospho-L-aspartate + NADPH + H(+) [RHEA:24284]
Step 3 of 3: homoserine dehydrogenase (EC 1.1.1.3). Genes: hom (BTM25_38750, A0A2P4UJK4)
  L-homoserine + NAD(+) = L-aspartate 4-semialdehyde + NADH + H(+) [RHEA:15757]
  L-homoserine + NADP(+) = L-aspartate 4-semialdehyde + NADPH + H(+) [RHEA:15761]

Sub-pathway: L-methionine from L-homocysteine (MetE route)
Step 1 of 1: 5-methyltetrahydropteroyltriglutamate--homocysteine S-methyltransferase (EC 2.1.1.14). Genes: metE (BTM25_02750, A0A2P4ULG7)
  5-methyltetrahydropteroyltri-L-glutamate + L-homocysteine = tetrahydropteroyltri-L-glutamate + L-methionine [RHEA:21196]

Sub-pathway: L-methionine from L-homocysteine (MetH route)
Step 1 of 1: methionine synthase (EC 2.1.1.13). Genes: metH (BTM25_17450, A0A2P4UQL0)
  (6S)-5-methyl-5,6,7,8-tetrahydrofolate + L-homocysteine = (6S)-5,6,7,8-tetrahydrofolate + L-methionine [RHEA:11172]

Sub-pathway: O-acetyl-L-homoserine from L-homoserine
Step 1 of 1: homoserine O-acetyltransferase (EC 2.3.1.31). Genes: metX (BTM25_08330, A0A2P4UN03)
  L-homoserine + acetyl-CoA = O-acetyl-L-homoserine + CoA [RHEA:13701]
